Organism: Mus musculus (translated from human by orthology)
Evidence: text mining, prediction, high-throughput screens or automatic expansion of pathway diagrams; not curated as such by hand

Text-mined or predicted regulation:
1. Transcription factors without a cited paper, each regulates transcription of [this gene product]: Cebpa, E2f1, Egr1, Ets1, Fos, Foxa1, Gata2, Gata3, Hnf4a, Prdm14, Tfap2c [PAZAR, DoRothEA confidence D]; Ctcf, Stat1 [ARACNe-GTEx, PAZAR, DoRothEA confidence D]; Etv4, Znf592 [ReMap, DoRothEA confidence D]; Yy1 [ENCODE-proximal]

Target: Tango6
Identifier: Q8C3S2
Protein name: Transport and Golgi organization protein 6 homolog